TCA cycle in Kibdelosporangium phytohabitans KLBMP1111
Subsystem of EMBL GEMs Kibdelosporangium phytohabitans KLBMP1111, a genome-scale metabolic model of Kibdelosporangium phytohabitans KLBMP1111. It holds 4 reactions and 6 genes.
The model file names no subsystems; reactions are grouped by the subsystem or pathway that their identifiers have in BiGG, VMH, KEGG or MetaCyc, so a group may be only a fragment of its pathway.

reaction | equation | compartment | EC | gene rule | PMID
OOR3r: 2-oxoglutarate synthase (rev) | 2-Oxoglutarate + Coenzyme A + H+ + Oxidized ferredoxin => CO2 + Succinyl-CoA + Reduced ferredoxin | cytosol | 1.2.7.3 | - | -
PC: Pyruvate carboxylase | ATP + Bicarbonate + Pyruvate => ADP + H+ + Oxaloacetate + Phosphate | cytosol | 6.4.1.1 | WP_054289897.1 or WP_054294985.1 | -
PDHcr: Pyruvate dehydrogenase (dihydrolipoamide dehydrogenase) reversible | Nicotinamide adenine dinucleotide + Dihydrolipoamide => H+ + Nicotinamide adenine dinucleotide - reduced + Lipoamide | cytosol | 1.8.1.4 | WP_054289104.1 or WP_054289674.1 or (WP_054291056.1 and WP_054295559.1) | -
AKGDa: Oxoglutarate dehydrogenase (lipoamide) | 2-Oxoglutarate + H+ + Lipoamide <=> CO2 + S Succinyldihydrolipoamide | cytosol | 1.2.4.2 | - | -

Genes: WP_054289897.1, WP_054294985.1, WP_054289104.1, WP_054289674.1, WP_054291056.1, WP_054295559.1